Organism: Ehrlichia ruminantium. Proteins placed by automatic annotation (unreviewed entries).

Sub-pathway: isocitrate from oxaloacetate
Step 1 of 2: citrate synthase (unknown stereospecificity) (EC 2.3.3.16); citrate (Si)-synthase (EC 2.3.3.1). Genes: gltA (Q1G130), gltA (EHRUM2_00930, Q1G131), gltA (EHRUM3_01150, Q1G132)
  oxaloacetate + acetyl-CoA + H2O = citrate + CoA + H(+) [RHEA:16845]

Pathway: tricarboxylic acid cycle (carbohydrate metabolism) in Ehrlichia ruminantium.
